Or52j3
Organism: Mus musculus (translated from human by orthology)
Evidence: text mining, prediction, high-throughput screens or automatic expansion of pathway diagrams; not curated as such by hand
Identifier: E9PYB3

Text-mined or predicted regulation:
- Transcription factors without a cited paper, each regulates transcription of Or52j3: Cebpa [PAZAR, DoRothEA confidence D]